L-methionine biosynthesis via salvage pathway in Salicibibacter halophilus

Class: Amino-acid biosynthesis. Proteins placed by automatic annotation (unreviewed entries).

Sub-pathway: S-methyl-5-thio-alpha-D-ribose 1-phosphate from S-methyl-5'-thioadenosine (hydrolase route)
Step 1 of 2: adenosylhomocysteine nucleosidase (EC 3.2.2.9); methylthioadenosine nucleosidase (EC 3.2.2.16). Genes: mtnN (EPH95_18160, A0A514LMR4)
  S-methyl-5'-thioadenosine + H2O = 5-(methylsulfanyl)-D-ribose + adenine [RHEA:13617]
  S-adenosyl-L-homocysteine + H2O = S-(5-deoxy-D-ribos-5-yl)-L-homocysteine + adenine [RHEA:17805]
  5'-deoxyadenosine + H2O = 5-deoxy-D-ribose + adenine [RHEA:29859]
